Acetoin degradation in Actinopolyspora xinjiangensis

Class: Ketone degradation. Proteins placed by automatic annotation (unreviewed entries).

Other members. Genes: SAMN04487905_105100 (A0A1H0TIP9)
